A KEGG organism pathway
Organism: Hydrogenophilus thermoluteolus (Prokaryotes > Bacteria > other Pseudomonadota > Hydrogenophilus)
The steps and any description are KEGG's general ones. This genome's genes are matched to them by orthology.

## Reactions
- 2-Hydroxy-2,4-pentadienoate => 4-Hydroxy-2-oxopentanoate. 2-Hydroxy-2,4-pentadienoate + H2O <=> 4-Hydroxy-2-oxopentanoate (R02601, EC 4.2.1.80). Catalysed by 2-oxopent-4-enoate/cis-2-oxohex-4-enoate hydratase: HPTL_0050.
- 4-Hydroxy-2-oxopentanoate => Pyruvate + Acetaldehyde. Acetaldehyde + Pyruvate <=> 4-Hydroxy-2-oxopentanoate (R00750, EC 4.1.3.39). Catalysed by 4-hydroxy-2-oxovalerate/4-hydroxy-2-oxohexanoate aldolase: HPTL_0047.
- Acetaldehyde => Acetyl-CoA. Acetaldehyde + CoA + NAD+ <=> Acetyl-CoA + NADH + H+ (R00228, EC 1.2.1.10). Catalysed by acetaldehyde/propanal dehydrogenase: HPTL_0048.
- 2-Hydroxymuconate <=> gamma-Oxalocrotonate (R03966, EC 5.3.2.6). Catalysed by 4-oxalocrotonate tautomerase: HPTL_0043.
- gamma-Oxalocrotonate => 2-Hydroxy-2,4-pentadienoate. gamma-Oxalocrotonate <=> 2-Hydroxy-2,4-pentadienoate + CO2 (R02602, EC 4.1.1.77). Catalysed by 2-oxo-3-hexenedioate decarboxylase: HPTL_0045.

## Compounds on the reference map, across all species
Pyruvate; Acetyl-CoA; Acetaldehyde; Catechol; Anthranilate; Benzoate; 2-Hydroxy-2,4-pentadienoate; Salicylate; 2-Hydroxy-6-oxo-6-phenylhexa-2,4-dienoate; 4-Chlorobenzoate; 2-Hydroxymuconate; Biphenyl-2,3-diol; 4-Chlorophenylacetate; gamma-Oxalocrotonate; 2,2',3-Trihydroxybiphenyl; 4-Hydroxy-2-oxopentanoate; 1,1-Dichloro-2,2-bis(4-chlorophenyl)ethylene; DDT; 4-Chlorobiphenyl; cis-2,3-Dihydro-2,3-dihydroxy-4'-chlorobiphenyl; 2,3-Dihydroxy-4'-chlorobiphenyl; 2-Hydroxy-6-oxo-6-(4'-chlorophenyl)-hexa-2,4-dienoate; Biphenyl; cis-2,3-Dihydro-2,3-dihydroxybiphenyl; 1,1-Dichloro-2-(dihydroxy-4'-chlorophenyl)-2-(4'-chlorophenyl)ethylene; 6-Oxo-2-hydroxy-7-(4'-chlorophenyl)-3,8,8-trichloroocta-2E,4E,7E-trienoate; 2-(4'-Chlorophenyl)-3,3-dichloropropenoate; 2,3,7,8-Tetrachlorodibenzodioxin; Dibenzofuran; 2-Hydroxy-6-oxo-6-(2-hydroxyphenyl)-hexa-2,4-dienoate; Dibenzo-p-dioxin; 2,2',3-Trihydroxydiphenylether; 2-Hydroxy-6-oxo-6-(2-hydroxyphenoxy)-hexa-2,4-dienoate; Carbazole; 2'-Aminobiphenyl-2,3-diol; 2-Hydroxy-6-oxo-(2'-aminophenyl)-hexa-2,4-dienoate; 3,4,3',4'-Tetrachlorobiphenyl; 2-Hydroxy-3-chloropenta-2,4-dienoate; 3,3',4,4',5-Pentachlorobiphenyl; 1,2,3,7,8-Pentachlorodibenzodioxin; 1,2,3,4,7,8-Hexachlorodibenzodioxin; 1,2,3,6,7,8-Hexachlorodibenzodioxin; 1,2,3,7,8,9-Hexachlorodibenzodioxin; 1,2,3,4,6,7,8-Heptachlorodibenzodioxin; 2,3,7,8-Tetrachlorodibenzofuran; 1,2,3,7,8-Pentachlorodibenzofuran; 2,3,4,7,8-Pentachlorodibenzofuran; 1,2,3,4,7,8-Hexachlorodibenzofuran; 1,2,3,7,8,9-Hexachlorodibenzofuran; 1,2,3,6,7,8-Hexachlorodibenzofuran; 2,3,4,6,7,8-Hexachlorodibenzofuran; 1,2,3,4,6,7,8-Heptachlorodibenzofuran; 1,2,3,4,7,8,9-Heptachlorodibenzofuran; 1,2,3,4,6,7,8,9-Octachlorodibenzofuran; 3,4,4',5-Tetrachlorobiphenyl; 3,4,5,3',4',5'-Hexachlorobiphenyl; 2,3,4,3',4'-Pentachlorobiphenyl; 2,3,4,4',5-Pentachlorobiphenyl; 2,3',4,4',5-Pentachlorobiphenyl; 2,3',4,4',5'-Pentachlorobiphenyl; 2,3,3',4,4',5-Hexachlorobiphenyl; 2,3,3',4,4',5'-Hexachlorobiphenyl; 2,3',4,4',5,5'-Hexachlorobiphenyl; 2,3,3',4,4',5,5'-Heptachlorobiphenyl; 1,2,3,4,6,7,8,9-Octachlorodibenzo-p-dioxin; cis-3-[2,2-Dichloro-1-(4-chlorophenyl)vinyl]-6-chlorocyclohexa-3,5-diene-1,2-diol

Name of this pathway: Dioxin degradation - Hydrogenophilus thermoluteolus
KEGG pathway htl00621
Class: Metabolism > Xenobiotics biodegradation and metabolism

Dioxins and dioxin-like compounds, including PCDDs, PCDFs and PCBs, are persistent organic pollutants (POPs) that are resistant to environmental degradation. However, POPs can be degraded by certain microorganisms with acquisition of a novel set of enzymes, such as biphenyl degradation by Paraburkholderia xenovorans LB400 involving four novel enzymes encoded in operon-like structures. DDT, another POP, and carbazol are also known to be degraded in similar pathways.

## Related pathways
- Citrate cycle (TCA cycle); Tyrosine metabolism; Benzoate degradation; Pyruvate metabolism; Aminobenzoate degradation
